One carbon pool by folate - Microbacterium triticisoli
KEGG pathway mimz00670
Organism: Microbacterium triticisoli (Prokaryotes > Bacteria > Actinomycetota > Microbacterium)
Derived from the reference map by orthology, which does not show that the pathway is active here.
Only part of this genome's gene assignments is listed here.
Class: Metabolism > Metabolism of cofactors and vitamins

## Reactions
- L-Methionine => S-Adenosyl-L-methionine. Orthophosphate + Diphosphate + S-Adenosyl-L-methionine <=> ATP + L-Methionine + H2O (R00177, EC 2.5.1.6). Catalysed by S-adenosylmethionine synthetase: metK (OED01_08080).
- Tetrahydrofolate <=> 5,10-Methylenetetrahydrofolate. [Protein]-S8-aminomethyldihydrolipoyllysine + Tetrahydrofolate <=> Dihydrolipoylprotein + 5,10-Methylenetetrahydrofolate + Ammonia (R04125, EC 2.1.2.10). Catalysed by glycine cleavage system T protein (aminomethyltransferase): gcvT (OED01_05055).
- 5,10-Methenyltetrahydrofolate => Folinic acid. Folinic acid <=> 5,10-Methenyltetrahydrofolate + H2O (R02300, EC 2.1.2.10). Catalysed by glycine cleavage system T protein (aminomethyltransferase): gcvT.
- 5,10-Methenyltetrahydrofolate => Tetrahydrofolate. 5'-Phosphoribosylglycinamide + 5,10-Methenyltetrahydrofolate + H2O <=> 5'-Phosphoribosyl-N-formylglycinamide + Tetrahydrofolate (R04326, EC 2.1.2.2). Catalysed by phosphoribosylglycinamide formyltransferase 1: purN (OED01_11785).
- 10-Formyltetrahydrofolate => Tetrahydrofolate. 10-Formyltetrahydrofolate + H2O <=> Formate + Tetrahydrofolate (R00944, EC 3.5.1.10). Catalysed by formyltetrahydrofolate deformylase: purU (OED01_03035).
- 10-Formyltetrahydrofolate <=> Tetrahydrofolate. 10-Formyltetrahydrofolate + 5'-Phosphoribosylglycinamide <=> Tetrahydrofolate + 5'-Phosphoribosyl-N-formylglycinamide (R04325, EC 2.1.2.2). Catalysed by phosphoribosylglycinamide formyltransferase 1: purN.
- 10-Formyltetrahydrofolate <=> Tetrahydrofolate. 10-Formyltetrahydrofolate + 1-(5'-Phosphoribosyl)-5-amino-4-imidazolecarboxamide <=> Tetrahydrofolate + 1-(5'-Phosphoribosyl)-5-formamido-4-imidazolecarboxamide (R04560, EC 2.1.2.3). Catalysed by phosphoribosylaminoimidazolecarboxamide formyltransferase / IMP cyclohydrolase: purH (OED01_11780).

## Other genes on the map
- lpdA (OED01_07585): dihydrolipoyl dehydrogenase [K00382; EC 1.8.1.4]
- lpdA (OED01_10030): dihydrolipoyl dehydrogenase [K00382; EC 1.8.1.4]
- gcvH (OED01_05060): glycine cleavage system H protein [K02437]
